AGORA2 Prevotella pleuritidis F0068: genome-scale metabolic model of Prevotella pleuritidis F0068 (version 2.01)
AGORA2 reconstructs the metabolism of human-associated microbes: drafts from KBase/ModelSEED refined with the DEMETER pipeline (Heinken et al. 2023, PMID 36658342).

The model has 889 reactions, 898 metabolites and 418 genes. Metabolites by compartment: cytoplasm 740, extracellular 79, periplasm 79.
Reactions are grouped by the subsystem they have in other AGORA2 strains.

Subsystems (reactions, genes):
- Transport, periplasmatic: 158, 0
- Fatty acid synthesis: 92, 11
- Glycerophospholipid metabolism: 87, 9
- Exchange/demand reaction: 87, 107
- Nucleotide interconversion: 47, 24
- Lipopolysaccharide biosynthesis: 30, 10
- Cell wall biosynthesis: 28, 15
- Folate metabolism: 23, 15
- Glycolysis/gluconeogenesis: 21, 18
- Ubiquinone and other terpenoid-quinone biosynthesis: 19, 5
- Peptide metabolism: 18, 5
- Citric acid cycle: 16, 15
- NAD metabolism: 15, 13
- Glycine, serine, alanine, and threonine metabolism: 13, 16
- Pyrimidine synthesis: 12, 17
- Terpenoid backbone biosynthesis: 12, 8
- Pentose phosphate pathway: 12, 10
- Purine synthesis: 11, 10
- Vitamin B2 metabolism: 11, 11
- Purine catabolism: 9, 9
- Aminosugar metabolism: 9, 15
- CoA synthesis: 9, 6
- Phenylalanine metabolism: 9, 9
- Pyrimidine catabolism: 9, 7
- Arginine and proline metabolism: 8, 6
- Respiration: 8, 1
- Fructose and mannose metabolism: 8, 9
- Starch and sucrose metabolism: 7, 5
- Vitamin B12 metabolism: 6, 3
- Pyruvate metabolism: 6, 7
- Methionine and cysteine metabolism: 6, 7
- Valine, leucine, and isoleucine metabolism: 6, 2
- Alanine and aspartate metabolism: 5, 4
- Galactose metabolism: 5, 7
- Glutamate metabolism: 5, 5
- Thiamine metabolism: 5, 4
- Propanoate metabolism: 4, 6
- Nucleotide salvage pathway: 4, 3
- Cholesterol metabolism: 4, 3
- Vitamin B6 metabolism: 4, 5
- Histidine metabolism: 4, 6
- Unassigned: 4, 3
- Fatty acid oxidation: 3, 5
- Tryptophan metabolism: 3, 2
- Pentose and glucuronate interconversions: 2, 2
- Glutathione metabolism: 2, 5
- Lysine metabolism: 2, 1
- Nucleotide sugar metabolism: 2, 3
- Oxidative phosphorylation: 2, 0
- Others: 2, 2
- ROS detoxification: 2, 2
- Aminobenzoate degradation: 1, 1
- Biotin metabolism: 1, 1
- Beta-alanine metabolism: 1, 1
- Urea cycle: 1, 0
- tRNA Charging: 1, 1
- Tetrahydrobiopterin metabolism: 1, 1
- Miscellaneous: 1, 0
- Glyoxylate and dicarboxylate metabolism: 1, 1
- Heme synthesis: 1, 1
- Lipoate metabolism: 1, 1
- Sulfur metabolism: 1, 1
- Tyrosine metabolism: 1, 3
- Reactions with no subsystem: 1, 0